A KEGG organism pathway
Organism: Thermomonas sp. HDW16 (Prokaryotes > Bacteria > other Gammaproteobacteria > Thermomonas)
Genes are placed on KEGG's reference pathway by orthology. The organism may not use every step.

Reactions
L-Selenocysteine => L-Alanine + Hydrogen selenide. L-Selenocysteine + Reduced acceptor <=> Hydrogen selenide + L-Alanine + Acceptor (R03599, EC 4.4.1.16). Catalysed by cysteine desulfurase / selenocysteine lyase: G7079_04525.
Selenate => Adenylyl selenate. ATP + Selenate <=> Diphosphate + Adenylyl selenate (R04929, EC 2.7.7.4). Catalysed by bifunctional enzyme CysN/CysC: cysN (G7079_07000); sulfate adenylyltransferase subunit 2: cysD (G7079_06995).
Se-Methyl-L-selenocysteine => Methaneselenol. Se-Methyl-L-selenocysteine + H2O <=> Pyruvate + Ammonia + Methaneselenol (R09366, EC 4.4.1.1). Catalysed by cystathionine gamma-lyase: G7079_12670.
L-Selenocysteine => L-Selenocystathionine. O-Phosphorylhomoserine + L-Selenocysteine <=> L-Selenocystathionine + Orthophosphate (R04944, EC 2.5.1.48). Catalysed by cystathionine gamma-synthase: G7079_03470, G7079_04205.
Selenohomocysteine => L-Selenomethionine. Selenohomocysteine + 5-Methyltetrahydropteroyltri-L-glutamate <=> L-Selenomethionine + Tetrahydropteroyltri-L-glutamate (R09365, EC 2.1.1.13). Catalysed by 5-methyltetrahydrofolate--homocysteine methyltransferase: G7079_08095, metH (G7079_08100).
L-Selenomethionine => Methaneselenol. L-Selenomethionine + H2O <=> Methaneselenol + Ammonia + 2-Oxobutanoate (R04770, EC 4.4.1.1). Catalysed by cystathionine gamma-lyase: G7079_12670.
L-Selenomethionine => Selenomethionyl-tRNA(Met). ATP + L-Selenomethionine + tRNA(Met) <=> AMP + Diphosphate + Selenomethionyl-tRNA(Met) (R04773, EC 6.1.1.10). Catalysed by methionyl-tRNA synthetase: metG (G7079_06520).
L-Selenocysteine => L-Selenocystathionine. O-Succinyl-L-homoserine + L-Selenocysteine <=> L-Selenocystathionine + Succinate (R04946, EC 2.5.1.48). Catalysed by cystathionine gamma-synthase: G7079_03470, G7079_04205.
Selenite => Hydrogen selenide. Hydrogen selenide + 3 NADP+ + 3 H2O <=> Selenite + 3 NADPH + 5 H+ (R03596, EC 1.8.1.9). Catalysed by thioredoxin reductase (NADPH): trxB (G7079_07735).
Methylselenic acid => Methaneselenol. 2 NADPH + 2 H+ + Methylselenic acid <=> 2 NADP+ + 2 H2O + Methaneselenol (R09372, EC 1.8.1.9). Catalysed by thioredoxin reductase (NADPH): trxB.

Name of this pathway: Selenocompound metabolism - Thermomonas sp. HDW16
KEGG pathway theh00450
Class: Metabolism > Metabolism of other amino acids
